# Smyd3
Organism: Rattus norvegicus (translated from human by orthology)
Modification: phosphorylation
Evidence: text mining, prediction, high-throughput screens or automatic expansion of pathway diagrams; not curated as such by hand; the effect may be indirect

Proteins and sites reported downstream:
1. Mtor: Ser2448 [REACH; PMID 27626683]